A KEGG organism pathway
Organism: Halobacillus naozhouensis (Prokaryotes > Bacteria > Bacilli > Halobacillus)
Genes are placed on KEGG's reference pathway by orthology. The organism may not use every step.

Interactions and regulation (reference wiring, genes placed by orthology)
- Key: -> activation, -| inhibition, => induced expression, =| repressed expression, --- binding, -+- dissociation, ..> indirect effect, -/- lost interaction, ... state change.
- Orthophosphate is linked to the complex of pstB + pstA + pstC + P9989_12725 [pstS] (relation type not given)
- L-Glutamine is linked to the complex of P9989_18300 [glnQ] + P9989_18305 [glnP] + P9989_18310 [glnH] (relation type not given)
- Orthophosphoric monoester is linked to the complex of phnC + phnE/P9989_08575 [phnE] + phnD/P9989_08560 [phnD] (relation type not given)
- Teichoic acid is linked to the complex of tagH + P9989_15705 [tagG] (relation type not given)
- Alkanesulfonate is linked to the complex of P9989_15560 [ssuB]/P9989_01870 [ssuB] + P9989_15565 [ssuC]/P9989_01865 [ssuC] + P9989_15570 [ssuA]/P9989_01860 [ssuA] (relation type not given)
- Hemine is linked to the complex of P9989_20920 [hrtA] + P9989_20915 [hrtB] (relation type not given)
- Thiamine is linked to modA (relation type not given)
- Fe3+ is linked to the complex of P9989_16790 [afuC] + P9989_16785 [afuB] + P9989_16795 [afuA] (relation type not given)
- Molybdate is linked to the complex of P9989_00235 [modC] + modB/P9989_19465 [modB] + modA (relation type not given)
- L-Cystine is linked to the complex of P9989_04975 [tcyC] + P9989_04970 [tcyB]/P9989_05355 [tcyB] + P9989_04965 [tcyA]/P9989_05350 [tcyA] (relation type not given)
- Bacitracin is linked to the complex of P9989_08825 [bceA] + P9989_08830 [bceB] (relation type not given)
- Maltose/Maltodextrin is linked to ugpC (relation type not given)
- Betaine/Choline/L-Proline is linked to the complex of P9989_06870 [proV] + P9989_06875 [proW] + P9989_06880 [proX]/P9989_14990 [proX]/P9989_04070 [proX] (relation type not given)
- Betaine/Choline/L-Proline is linked to the complex of P9989_11185 [opuA]/P9989_20370 [opuA] + P9989_20375 [opuBD]/P9989_20385 [opuBD] + P9989_11190 [opuC]/P9989_20380 [opuC] (relation type not given)
- Galactose oligosaccharide/Cyclomaltodextrin/Maltodextrin is linked to the complex of ugpC + P9989_03740 [ganQ] + P9989_03735 [ganP] + P9989_03730 [cycB] (relation type not given)
- L-Valine/L-Leucine/L-Isoleucine is linked to the complex of P9989_16695 [livF]/P9989_16980 [livF] + P9989_16700 [livG]/P9989_16985 [livG] + P9989_16705 [livM]/P9989_16990 [livM] + P9989_16710 [livH]/P9989_16995 [livH] + P9989_16690 [livK]/P9989_17000 [livK] (relation type not given)
- Melibiose/Raffinose/Isomaltotriose is linked to the complex of ugpC + P9989_04605 [msmG]/P9989_16160 [msmG]/P9989_02680 [msmG] + P9989_04610 [msmF]/P9989_16165 [msmF]/P9989_02675 [msmF] + P9989_04615 [msmE]/P9989_16170 [msmE]/P9989_02670 [msmE] (relation type not given)
- Mannitol/D-Sorbitol is linked to ugpC (relation type not given)
- D-Methionine is linked to the complex of P9989_14905 [metN] + P9989_14900 [metI] + P9989_14895 [metQ] (relation type not given)
- Sucrose/Maltose/alpha,alpha-Trehalose is linked to ugpC (relation type not given)
- Oligopeptide is linked to the complex of P9989_07345 [oppF] + P9989_07340 [oppD] + P9989_07335 [oppC] + P9989_07330 [oppB] + P9989_04945 [oppA] group (P9989_04945 [oppA], P9989_07320 [oppA], P9989_07325 [oppA], P9989_21285 [oppA]) (relation type not given)
- alpha,alpha-Trehalose/Maltose is linked to the complex of P9989_19235 [thuG] + P9989_19240 [thuF] + P9989_19245 [thuE] (relation type not given)
- N-Acetyl-D-glucosamine is linked to the complex of P9989_20865 [ngcG] + P9989_20870 [ngcF] + P9989_20875 [ngcE] (relation type not given)
- Cellobiose is linked to ugpC (relation type not given)
- alpha-1,5-L-Arabinobiose/alpha-1,5-L-Arabinotriose/alpha-1,5-L-Arabinotetraose is linked to ugpC (relation type not given)
- Chitobiose is linked to ugpC (relation type not given)
- Fe(III)hydroxamate is linked to the complex of P9989_08035 [fhuD]/P9989_10095 [fhuD]/P9989_16230 [fhuD] + P9989_08040 [fhuB] (relation type not given)
- D-Glucose/D-Mannose is linked to ugpC (relation type not given)
- Adenosine/Inosine/Uridine is linked to the complex of P9989_10700 [bmpA]/P9989_02185 [bmpA] + P9989_10715 [nupC] + P9989_10705 [nupA] + P9989_10710 [nupB] (relation type not given)
- Zinc cation is linked to the complex of P9989_05360 [znuC] + P9989_05365 [znuB] + P9989_05375 [znuA] (relation type not given)
- AI-2/D-Ribose/D-Xylose is linked to the complex of P9989_18120 [rbsA] + rbsC + rbsB (relation type not given)
- Cobalt ion is linked to P9989_18220 [cbiO] (relation type not given)
- Nickel is linked to P9989_18220 [cbiO] (relation type not given)
- Biotin is linked to P9989_19840 [bioY] group (P9989_19840 [bioY], P9989_20570 [bioY], P9989_20810 [bioY], P9989_01395 [bioY]) (relation type not given)
- Biotin is linked to the complex of P9989_18230 [ecfT]/P9989_20020 [ecfT]/P9989_01025 [ecfT] + P9989_18225 [ecfA1]/P9989_01015 [ecfA1] + P9989_19840 [bioY] group + P9989_01020 [ecfA2] (relation type not given)

Genes
- P9989_15570: aliphatic sulfonate ABC transporter substrate-binding protein [K15553]
- P9989_01860: aliphatic sulfonate ABC transporter substrate-binding protein [K15553]
- P9989_15565: ABC transporter permease [K15554]
- P9989_01865: ABC transporter permease [K15554]
- P9989_15560: ABC transporter ATP-binding protein [K15555; EC 7.6.2.14]
- P9989_01870: ABC transporter ATP-binding protein [K15555; EC 7.6.2.14]
- modA (P9989_00245): molybdate ABC transporter substrate-binding protein [K02020]
- P9989_19465: ABC transporter permease [K02018]
- modB (P9989_00240): molybdate ABC transporter permease subunit [K02018]
- P9989_00235: ATP-binding cassette domain-containing protein [K02017; EC 7.3.2.5]
- P9989_16795: extracellular solute-binding protein [K02012]
- P9989_16785: iron ABC transporter permease [K02011]
- P9989_16790: ABC transporter ATP-binding protein [K02010; EC 7.2.2.7]
- modA (P9989_19460): molybdate ABC transporter substrate-binding protein [K02062; EC 7.6.2.15]
- P9989_06880: glycine betaine ABC transporter substrate-binding protein [K02002]
- P9989_14990: glycine betaine ABC transporter substrate-binding protein [K02002]
- P9989_04070: glycine betaine ABC transporter substrate-binding protein [K02002]
- P9989_06875: proline/glycine betaine ABC transporter permease [K02001]
- P9989_06870: glycine betaine/L-proline ABC transporter ATP-binding protein [K02000; EC 7.6.2.9]
- P9989_11190: ABC transporter permease/substrate-binding protein [K05845]
- P9989_20380: osmoprotectant ABC transporter substrate-binding protein [K05845]
- P9989_20375: ABC transporter permease [K05846]
- P9989_20385: ABC transporter permease [K05846]
- P9989_11185: ABC transporter ATP-binding protein [K05847; EC 7.6.2.9]
- P9989_20370: betaine/proline/choline family ABC transporter ATP-binding protein [K05847; EC 7.6.2.9]
- ugpC (P9989_06700): sn-glycerol-3-phosphate ABC transporter ATP-binding protein UgpC [K10112; EC 7.5.2.-]
- P9989_03730: extracellular solute-binding protein [K15770]
- P9989_03735: sugar ABC transporter permease [K15771]
- P9989_03740: sugar ABC transporter permease [K15772]
- P9989_04615: extracellular solute-binding protein [K10117]
- P9989_16170: extracellular solute-binding protein [K10117]
- P9989_02670: extracellular solute-binding protein [K10117]
- P9989_04610: sugar ABC transporter permease [K10118]
- P9989_16165: sugar ABC transporter permease [K10118]
- P9989_02675: sugar ABC transporter permease [K10118]
- P9989_04605: carbohydrate ABC transporter permease [K10119]
- P9989_16160: carbohydrate ABC transporter permease [K10119]
- P9989_02680: carbohydrate ABC transporter permease [K10119]
- P9989_19245: extracellular solute-binding protein [K10236]
- P9989_19240: sugar ABC transporter permease [K10237]
- P9989_19235: carbohydrate ABC transporter permease [K10238]
- P9989_20875: ABC transporter substrate-binding protein [K10200]
- P9989_20870: sugar ABC transporter permease [K10201]
- P9989_20865: carbohydrate ABC transporter permease [K10202]
- P9989_10700: BMP family protein [K07335]
- P9989_02185: BMP family ABC transporter substrate-binding protein [K07335]
- P9989_10710: ABC transporter permease [K23535]
- P9989_10715: ABC transporter permease [K23536]
- P9989_10705: ABC transporter ATP-binding protein [K23537]
- rbsB (P9989_18130): ribose ABC transporter substrate-binding protein RbsB [K10439]
- rbsC (P9989_18125): ribose ABC transporter permease [K10440]
- P9989_18120: sugar ABC transporter ATP-binding protein [K10441; EC 7.5.2.7]
- rbsD (P9989_18115): D-ribose pyranase [K06726; EC 5.4.99.62]
- P9989_12725: PstS family phosphate ABC transporter substrate-binding protein [K02040]
- pstC (P9989_12720): phosphate ABC transporter permease subunit PstC [K02037]
- pstA (P9989_12715): phosphate ABC transporter permease PstA [K02038]
- pstB (P9989_12710): phosphate ABC transporter ATP-binding protein PstB [K02036; EC 7.3.2.1]
- P9989_08560: PhnD/SsuA/transferrin family substrate-binding protein [K02044]
- phnD (P9989_21015): phosphate/phosphite/phosphonate ABC transporter substrate-binding protein [K02044]
- phnE (P9989_08570): phosphonate ABC transporter, permease protein PhnE [K02042]
- P9989_08575: ABC transporter permease subunit [K02042]
- phnE (P9989_21020): phosphonate ABC transporter, permease protein PhnE [K02042]
- phnC (P9989_08565): phosphonate ABC transporter ATP-binding protein [K02041; EC 7.3.2.2]
- phnC (P9989_21025): phosphonate ABC transporter ATP-binding protein [K02041; EC 7.3.2.2]
- P9989_18310: glutamine ABC transporter substrate-binding protein [K10036]
- P9989_18305: amino acid ABC transporter permease [K10037]
- P9989_18300: amino acid ABC transporter ATP-binding protein [K10038; EC 7.4.2.1]
- P9989_04965: amino acid ABC transporter substrate-binding protein [K02424]
- P9989_05350: transporter substrate-binding domain-containing protein [K02424]
- P9989_04970: ABC transporter permease subunit [K10009]
- P9989_05355: amino acid ABC transporter permease [K10009]
- P9989_04975: amino acid ABC transporter ATP-binding protein [K10010; EC 7.4.2.1]
- P9989_16690: ABC transporter substrate-binding protein [K01999]
- P9989_17000: ABC transporter substrate-binding protein [K01999]
- P9989_16710: branched-chain amino acid ABC transporter permease [K01997]
- P9989_16995: branched-chain amino acid ABC transporter permease [K01997]
- P9989_16705: branched-chain amino acid ABC transporter permease [K01998]
- P9989_16990: branched-chain amino acid ABC transporter permease [K01998]
- P9989_16700: ABC transporter ATP-binding protein [K01995]
- P9989_16985: ABC transporter ATP-binding protein [K01995]
- P9989_16695: ABC transporter ATP-binding protein [K01996]
- P9989_16980: ABC transporter ATP-binding protein [K01996]
- P9989_14895: MetQ/NlpA family ABC transporter substrate-binding protein [K02073]
- P9989_14900: ABC transporter permease [K02072]
- P9989_14905: methionine ABC transporter ATP-binding protein [K02071]
- P9989_04945: peptide ABC transporter substrate-binding protein [K15580]
- P9989_07320: peptide ABC transporter substrate-binding protein [K15580]
- P9989_07325: peptide ABC transporter substrate-binding protein [K15580]
- P9989_21285: peptide ABC transporter substrate-binding protein [K15580]
- P9989_07330: ABC transporter permease [K15581]
- P9989_07335: ABC transporter permease [K15582]
- P9989_07340: ABC transporter ATP-binding protein [K15583]
- P9989_07345: ATP-binding cassette domain-containing protein [K10823]
- P9989_08035: iron-siderophore ABC transporter substrate-binding protein [K23227]
- P9989_10095: iron-siderophore ABC transporter substrate-binding protein [K23227]
- P9989_16230: iron-siderophore ABC transporter substrate-binding protein [K23227]
- P9989_08040: iron ABC transporter permease [K23228]
- P9989_05375: zinc ABC transporter substrate-binding protein [K09815]
- P9989_05365: metal ABC transporter permease [K09816]
- P9989_05360: metal ABC transporter ATP-binding protein [K09817; EC 7.2.2.20]
- P9989_18220: energy-coupling factor ABC transporter ATP-binding protein [K02006]
- P9989_19840: biotin transporter BioY [K03523]
- P9989_20570: biotin transporter BioY [K03523]
- P9989_20810: biotin transporter BioY [K03523]
- P9989_01395: biotin transporter BioY [K03523]
- P9989_18230: energy-coupling factor transporter transmembrane component T [K16785]
- P9989_20020: energy-coupling factor transporter transmembrane component T [K16785]
- P9989_01025: energy-coupling factor transporter transmembrane component T [K16785]
- P9989_18225: ATP-binding cassette domain-containing protein [K16786; EC 7.-.-.-]
- P9989_01015: energy-coupling factor ABC transporter ATP-binding protein [K16786; EC 7.-.-.-]
- P9989_01020: energy-coupling factor ABC transporter ATP-binding protein [K16787; EC 7.-.-.-]
- P9989_15705: ABC transporter permease [K09692]
- tagH (P9989_15700): teichoic acids export ABC transporter ATP-binding subunit TagH [K09693; EC 7.5.2.4]
- P9989_20915: ABC transporter permease [K09813]
- P9989_20920: ABC transporter ATP-binding protein [K09814; EC 7.6.2.-]
- P9989_08830: ABC transporter permease [K11632]
- P9989_08825: ABC transporter ATP-binding protein [K11631]
- P9989_19125: ABC transporter permease [K20461]
- P9989_19130: ABC transporter permease [K20461]
- P9989_19135: ATP-binding cassette domain-containing protein [K20459]
- ftsX (P9989_15495): permease-like cell division protein FtsX [K09811]
- ftsE (P9989_15500): cell division ATP-binding protein FtsE [K09812]
- P9989_01515: DUF6449 domain-containing protein [K16919]
- P9989_01510: ABC transporter ATP-binding protein [K16921]
- P9989_06385: ABC transporter ATP-binding protein [K18889]
- P9989_09550: ABC transporter ATP-binding protein [K18889]
- P9989_06390: ABC transporter ATP-binding protein [K18890]
- P9989_09555: ABC transporter ATP-binding protein [K18890]
- P9989_03830: ABC transporter ATP-binding protein [K18104; EC 7.6.2.2]
- cydC (P9989_01330): thiol reductant ABC exporter subunit CydC [K16012]
- cydD (P9989_01325): thiol reductant ABC exporter subunit CydD [K16013]
- abc-f (P9989_08580): ABC-F type ribosomal protection protein [K18231]

This pathway is ABC transporters - Halobacillus naozhouensis.
KEGG pathway hnz02010
Class: Environmental Information Processing > Membrane transport
